One subsystem of Path2Models BMID000000140800, a genome-scale metabolic model of Pseudovibrio sp. (strain FO-BEG1): 4 reactions and 3 genes.
The model assigns no subsystems; reactions are grouped by the KEGG pathway of their KEGG reaction, so a group may be only a fragment of its pathway. Arrows are two-way because the pipeline did not curate directions.

- 2,4-Diamino-6-nitrotoluene <=> 2,4-Diamino-6-hydroxylaminotoluene in the intracellular. R08034 (EC 1.12.7.2, 1.12.99.6, 1.2.7.1, 1.2.7.4, 1.2.99.2, 2.1.1.245), encoded by PSE_1024 or PSE_1027.
- H2O + 2-hydroxylamino-4,6-dinitrotoluene + 2 NAD(+) <=> 2 H(+) + 2 NADH(2-) + 2,4,6-trinitrotoluene in the intracellular. R08042 (EC 1.-.-.-), encoded by PSE_1458.
- 2 H(+) + 2 NADH(2-) + 2,4,6-trinitrotoluene <=> 4-hydroxylamino-2,6-dinitrotoluene + H2O + 2 NAD(+) in the intracellular. R08017 (EC 1.-.-.-), encoded by PSE_1458.
- 2 H(+) + 2,4,6-trinitrotoluene + 2 NADPH <=> 4-hydroxylamino-2,6-dinitrotoluene + H2O + 2 NADP(+) in the intracellular. R08014 (EC 1.-.-.-, 1.7.1.-), encoded by PSE_1458.

Subsystem: Nitrotoluene degradation